# Vitamin B6 metabolism - Bifidobacterium eulemuris
KEGG pathway beu00750
Organism: Bifidobacterium eulemuris (Prokaryotes > Bacteria > Actinomycetota > Bifidobacterium)
Projected from a reference pathway through KEGG orthologs, so not all of it need apply to this organism.
Class: Metabolism > Metabolism of cofactors and vitamins

## Reactions
  2-Oxo-3-hydroxy-4-phosphobutanoate <=> O-Phospho-4-hydroxy-L-threonine. O-Phospho-4-hydroxy-L-threonine + 2-Oxoglutarate <=> 2-Oxo-3-hydroxy-4-phosphobutanoate + L-Glutamate (R05085, EC 2.6.1.52). Catalysed by phosphoserine aminotransferase: BE0216_04880.
  D-Ribose 5-phosphate + D-Glyceraldehyde 3-phosphate + L-Glutamine => Pyridoxal phosphate. D-Ribose 5-phosphate + D-Glyceraldehyde 3-phosphate + L-Glutamine <=> Pyridoxal phosphate + L-Glutamate + 3 H2O + Orthophosphate (R10089, EC 4.3.3.6). Catalysed by pyridoxal 5'-phosphate synthase pdxS subunit: pdxS (BE0216_09435); pyridoxal 5'-phosphate synthase pdxT subunit: pdxT (BE0216_09440).
  O-Phospho-4-hydroxy-L-threonine => 4-Hydroxy-L-threonine. O-Phospho-4-hydroxy-L-threonine + H2O <=> 4-Hydroxy-L-threonine + Orthophosphate (R05086, EC 4.2.3.1). Catalysed by threonine synthase: BE0216_02945.
  Pyridoxal => Pyridoxal phosphate. ATP + Pyridoxal <=> ADP + Pyridoxal phosphate (R00174, EC 2.7.1.35). Catalysed by pyridoxine kinase: BE0216_00700.
  Pyridoxine => Pyridoxine phosphate. ATP + Pyridoxine <=> ADP + Pyridoxine phosphate (R01909, EC 2.7.1.35). Catalysed by pyridoxine kinase: BE0216_00700.
  Pyridoxamine => Pyridoxamine phosphate. ATP + Pyridoxamine <=> ADP + Pyridoxamine phosphate (R02493, EC 2.7.1.35). Catalysed by pyridoxine kinase: BE0216_00700.

## Modules complete in this genome
  Pyridoxal phosphate biosynthesis, R5P + glyceraldehyde-3P + glutamine => pyridoxal-P (M00916)
